One subsystem of EMBL GEMs Tenacibaculum ovolyticum DSM 18103, a genome-scale metabolic model of Tenacibaculum ovolyticum DSM 18103: 9 reactions and 5 genes.
The model file names no subsystems; reactions are grouped by the subsystem or pathway that their identifiers have in BiGG, VMH, KEGG or MetaCyc, so a group may be only a fragment of its pathway.

1. Murein D,D-carboxypeptidase (murein5p3p) (periplasm), EC 3.4.16.4
   H2O + Two linked disacharide pentapeptide and tripeptide murein units (uncrosslinked, middle of chain) -> D-Alanine + Two linked disacharide tetrapeptide and tripeptide murein units (uncrosslinked, middle of chain)  (periplasm)

2. Murein polymerizing transglycosylase
   2 Undecaprenyl-diphospho-N-acetylmuramoyl-(N-acetylglucosamine)-L-ala-D-glu-meso-2,6-diaminopimeloyl-D-ala-D-ala [cytosol] -> 2 H+ [cytosol] + 2 Undecaprenyl diphosphate [cytosol] + Two linked disacharide pentapeptide murein units (uncrosslinked, middle of chain) [periplasm]
   Genes: WP_028888290.1 or WP_028888683.1 or WP_043706715.1 or WP_043707209.1

3. Murein crosslinking transpeptidase 1A:(A2pm->D-ala) (periplasm)
   Two linked disacharide pentapeptide murein units (uncrosslinked, middle of chain) -> D-Alanine + Two disacharide linked murein units, pentapeptide crosslinked tetrapeptide (A2pm->D-ala) (middle of chain)  (periplasm)
   Genes: WP_028888290.1 or WP_028888683.1 or WP_028890186.1

4. Murein D,D-carboxypeptidase (murein5px4p) (periplasm), EC 3.4.16.4
   H2O + Two disacharide linked murein units, pentapeptide crosslinked tetrapeptide (A2pm->D-ala) (middle of chain) -> D-Alanine + Two disacharide linked murein units, tetrapeptide corsslinked tetrapeptide (A2pm->D-ala) (middle of chain)  (periplasm)

5. Murein crosslinking transpeptidase 1B:(A2pm->A2pm) (periplasm)
   Two linked disacharide pentapeptide murein units (uncrosslinked, middle of chain) -> D-Alanyl-D-alanine + Two disacharide linked murein units, pentapeptide corsslinked tripeptide (A2pm->A2pm) (middle of chain)  (periplasm)
   Genes: WP_028888290.1 or WP_028888683.1 or WP_028890186.1

6. Murein L,D-carboxypeptidase (murein5px3p) (periplasm), EC 3.4.17.13
   H2O + Two disacharide linked murein units, pentapeptide corsslinked tripeptide (A2pm->A2pm) (middle of chain) -> D-Alanyl-D-alanine + Two disacharide linked murein units, tripeptide crosslinked tripeptide (A2pm->A2pm) (middle of chain)  (periplasm)

7. Murein polymerizing transglycosylase 2 (three linked units)
   Undecaprenyl-diphospho-N-acetylmuramoyl-(N-acetylglucosamine)-L-ala-D-glu-meso-2,6-diaminopimeloyl-D-ala-D-ala [cytosol] + Two linked disacharide pentapeptide murein units (uncrosslinked, middle of chain) [periplasm] -> H+ [cytosol] + Undecaprenyl diphosphate [cytosol] + Three linked disacharide pentapeptide murein units (uncrosslinked, middle of chain) [periplasm]
   Genes: WP_028888290.1 or WP_028888683.1 or WP_043706715.1

8. Murein crosslinking transpeptidase 1A:(A2pm->D-ala) (periplasm)
   Three linked disacharide pentapeptide murein units (uncrosslinked, middle of chain) -> 2 D-Alanine + Three disacharide linked murein units (pentapeptide crosslinked tetrapeptide (A2pm->D-ala) tetrapeptide corsslinked tetrapeptide (A2pm->D-ala)) (middle of chain)  (periplasm)
   Genes: WP_028888290.1 or WP_028888683.1 or WP_028890186.1

9. Murein D,D-carboxypeptidase (murein5px4px4p) (periplasm), EC 3.4.16.4
   H2O + Three disacharide linked murein units (pentapeptide crosslinked tetrapeptide (A2pm->D-ala) tetrapeptide corsslinked tetrapeptide (A2pm->D-ala)) (middle of chain) -> D-Alanine + Three disacharide linked murein units (tetrapeptide crosslinked tetrapeptide (A2pm->D-ala) & tetrapeptide corsslinked tetrapeptide (A2pm->D-ala)) (middle of chain)  (periplasm)

Subsystem: Murein Biosynthesis